Organism: Bifidobacterium bombi DSM 19703. Proteins placed by automatic annotation (unreviewed entries).

Member: glycine hydroxymethyltransferase (EC 2.1.2.1). Genes: glyA (BBOMB_1114, A0A080N6L6)
  (6R)-5,10-methylene-5,6,7,8-tetrahydrofolate + glycine + H2O = (6S)-5,6,7,8-tetrahydrofolate + L-serine [RHEA:15481]
Member: methylenetetrahydrofolate reductase (NADH) (EC 1.5.1.54); methylenetetrahydrofolate reductase [NAD(P)H] (EC 1.5.1.20). Genes: BBOMB_0244 (A0A080N201)
  (6S)-5-methyl-5,6,7,8-tetrahydrofolate + NAD(+) = (6R)-5,10-methylene-5,6,7,8-tetrahydrofolate + NADH + H(+) [RHEA:19821]
Member: methylenetetrahydrofolate dehydrogenase (NADP(+)) (EC 1.5.1.5); methenyltetrahydrofolate cyclohydrolase (EC 3.5.4.9). Genes: folD (BBOMB_0535, A0A080N2I1)
  (6R)-5,10-methylene-5,6,7,8-tetrahydrofolate + NADP(+) = (6R)-5,10-methenyltetrahydrofolate + NADPH [RHEA:22812]
  (6R)-5,10-methenyltetrahydrofolate + H2O = (6R)-10-formyltetrahydrofolate + H(+) [RHEA:23700]
Other members. Genes: BBOMB_0996 (A0A080N3L3)

Pathway: tetrahydrofolate interconversion (one-carbon metabolism) in Bifidobacterium bombi DSM 19703.
